# RNA biosynthesis > transcriptional regulation > C2C2 transcription factor superfamily > GATA trancription factor families > transcription factor (D-GATA)

Organism: Medicago truncatula
Source: MapMan bin assignment (PLAZA 5.0)

Genes assigned to this bin (2):
- Medtr4g099410
- Medtr5g013370

Identifier: 15.5.1.3.3
Parent bin: RNA biosynthesis > transcriptional regulation > C2C2 transcription factor superfamily > GATA trancription factor families
